Urea cycle in Roseomonas cervicalis ATCC 49957
Subsystem of AGORA2 Roseomonas cervicalis ATCC 49957, a genome-scale metabolic model of Roseomonas cervicalis ATCC 49957, version 2.01. It holds 7 reactions and 9 genes.

1. N-acetylglutamate synthase (ACGS), EC 2.3.1.1
   Acetyl-CoA + L-glutamate -> N-acetyl-L-glutamate(2-) + CoA + H+  (cytosol)
   Genes: HMPREF0731_RS09085
   MetaNetX MNXR30582

2. Acetylornithine deacetylase, reversible (ACODAr), EC 3.5.1.14, 3.5.1.16
   N(2)-acetyl-L-ornithine + H2O <-> Acetate + Ornithine  (cytosol)
   Genes: HMPREF0731_RS07905 or HMPREF0731_RS00640 or HMPREF0731_RS01990 or HMPREF0731_RS11065
   MetaNetX MNXR30607

3. ornithine carbamoyltransferase (OCBT), EC 2.1.3.3
   Carbamoyl phosphate + Ornithine <-> L-citrulline + H+ + phosphate  (cytosol)
   Genes: HMPREF0731_RS06730
   MetaNetX MNXR51003

4. N-acetyl-g-glutamyl-phosphate reductase (AGPR), EC 1.2.1.38
   2-acetamido-5-oxopentanoate + NADP+ + phosphate <-> N-acetyl-L-gamma-glutamyl phosphate(3-) + H+ + NADPH  (cytosol)
   Genes: HMPREF0731_RS10765
   MetaNetX MNXR571

5. Arginase (ARGN), EC 3.5.3.1
   L-arginine + H2O -> Ornithine + Urea  (cytosol)
   Genes: HMPREF0731_RS10410
   Rhea 20572; KEGG R00551; MetaNetX MNXR95945

6. L-Glutamate 5-Semialdehyde Dehydratase (Spontaneous) (G5SADs)
   L-Glutamate 5-semialdehyde -> 1-Pyrroline-5-carboxylate + H2O + H+  (cytosol)
   Rhea 28237; KEGG R03314; MetaNetX MNXR99897

7. Spermidine Synthase (SPMS), EC 2.5.1.16
   S-Adenosylmethioninamine + Putrescine -> 5-Methylthioadenosine + H+ + Spermidine  (cytosol)
   Genes: HMPREF0731_RS02225
   KEGG R01920; MetaNetX MNXR95860